Organism: Oceanibacterium hippocampi. Proteins placed by automatic annotation (unreviewed entries).

Sub-pathway: (S)-ureidoglycolate from allantoate (aminidohydrolase route)
Step 1 of 1: allantoicase (EC 3.5.3.4). Genes: alc (OCH7691_04027, A0A1Y5TXR5)
  allantoate + H2O = (S)-ureidoglycolate + urea [RHEA:11016]

Pathway: (S)-allantoin degradation (nitrogen metabolism) in Oceanibacterium hippocampi.
